DTTP biosynthesis in Bacteroides cellulosilyticus CL02T12C19

Class: Pyrimidine metabolism. Proteins placed by automatic annotation (unreviewed entries).

Member: thymidylate synthase (EC 2.1.1.45). Genes: thyA (HMPREF1062_05037, I9ETX1)
  dUMP + (6R)-5,10-methylene-5,6,7,8-tetrahydrofolate = 7,8-dihydrofolate + dTMP [RHEA:12104]
